Cell Envelope Biosynthesis in Methylobacillus rhizosphaerae Ca 68
Subsystem of EMBL GEMs Methylobacillus rhizosphaerae Ca 68, a genome-scale metabolic model of Methylobacillus rhizosphaerae Ca 68. It holds 95 reactions and 33 genes.
The model file names no subsystems; reactions are grouped by the subsystem or pathway that their identifiers have in BiGG, VMH, KEGG or MetaCyc, so a group may be only a fragment of its pathway.

- Acetoacetyl-ACP + H+ + NADPH ⇌ (3R)-3-Hydroxyacyl-[acyl-carrier protein] + NADP+ in the cytosol. 3-oxoacyl-[acyl-carrier-protein] reductase (n-C4:0) (EC 1.1.1.100), encoded by WP_089374676.1 or WP_089375183.1 or WP_089375503.1 or WP_089376284.1.
- (3R)-3-Hydroxyacyl-[acyl-carrier protein] → But-2-enoyl-[acyl-carrier protein] + H2O in the cytosol. 3-hydroxyacyl-[acyl-carrier-protein] dehydratase (n-C4:0) (EC 4.2.1.58), encoded by WP_089375514.1 or WP_089376127.1.
- But-2-enoyl-[acyl-carrier protein] + H+ + NADH → Butyryl-ACP (n-C4:0ACP) + NAD+ in the cytosol. Enoyl-[acyl-carrier-protein] reductase (NADH) (n-C4:0) (EC 2.3.1.-), no gene assigned.
- Butyryl-ACP (n-C4:0ACP) + H+ + Malonyl-[acyl-carrier protein] → 3-Oxohexanoyl-[acyl-carrier protein] + Acyl carrier protein + CO2 in the cytosol. 3-oxoacyl-[acyl-carrier-protein] synthase (n-C6:0) (EC 2.3.1.86), encoded by WP_089375502.1 or WP_089376128.1.
- 3-Oxohexanoyl-[acyl-carrier protein] + H+ + NADPH ⇌ (R)-3-Hydroxyhexanoyl-[acyl-carrier protein] + NADP+ in the cytosol. 3-oxoacyl-[acyl-carrier-protein] reductase (n-C6:0) (EC 2.3.1.86), encoded by WP_089374676.1 or WP_089375183.1 or WP_089375503.1 or WP_089376284.1.
- (R)-3-Hydroxyhexanoyl-[acyl-carrier protein] → H2O + Trans-Hex-2-enoyl-[acyl-carrier protein] in the cytosol. 3-hydroxyacyl-[acyl-carrier-protein] dehydratase (n-C6:0) (EC 4.2.1.59), encoded by WP_089375514.1 or WP_089376127.1.
- H+ + NADPH + Trans-Hex-2-enoyl-[acyl-carrier protein] → Hexanoyl-ACP (n-C6:0ACP) + NADP+ in the cytosol. Enoyl-[acyl-carrier-protein] reductase (NADPH) (n-C6:0) (EC 2.3.1.86), no gene assigned.
- H+ + Hexanoyl-ACP (n-C6:0ACP) + Malonyl-[acyl-carrier protein] → 3-Oxooctanoyl-[acyl-carrier protein] + Acyl carrier protein + CO2 in the cytosol. 3-oxoacyl-[acyl-carrier-protein] synthase (n-C8:0) (EC 2.3.1.86), encoded by WP_089375502.1 or WP_089376128.1.
- 3-Oxooctanoyl-[acyl-carrier protein] + H+ + NADPH ⇌ (R)-3-Hydroxyoctanoyl-[acyl-carrier protein] + NADP+ in the cytosol. 3-oxoacyl-[acyl-carrier-protein] reductase (n-C8:0) (EC 2.3.1.86), encoded by WP_089374676.1 or WP_089375183.1 or WP_089375503.1 or WP_089376284.1.
- (R)-3-Hydroxyoctanoyl-[acyl-carrier protein] → H2O + Trans-Oct-2-enoyl-[acyl-carrier protein] in the cytosol. 3-hydroxyacyl-[acyl-carrier-protein] dehydratase (n-C8:0) (EC 4.2.1.59), encoded by WP_089375514.1 or WP_089376127.1.
- H+ + NADH + Trans-Oct-2-enoyl-[acyl-carrier protein] → NAD+ + Octanoyl-ACP (n-C8:0ACP) in the cytosol. Enoyl-[acyl-carrier-protein] reductase (NADH) (n-C8:0) (EC 2.3.1.-), no gene assigned.
- H+ + Malonyl-[acyl-carrier protein] + Octanoyl-ACP (n-C8:0ACP) → 3-Oxodecanoyl-[acyl-carrier protein] + Acyl carrier protein + CO2 in the cytosol. 3-oxoacyl-[acyl-carrier-protein] synthase (n-C10:0) (EC 2.3.1.86), encoded by WP_089375502.1 or WP_089376128.1.
- 3-Oxodecanoyl-[acyl-carrier protein] + H+ + NADPH ⇌ (R)-3-Hydroxydecanoyl-[acyl-carrier protein] + NADP+ in the cytosol. 3-oxoacyl-[acyl-carrier-protein] reductase (n-C10:0) (EC 2.3.1.86), encoded by WP_089374676.1 or WP_089375183.1 or WP_089375503.1 or WP_089376284.1.
- (R)-3-Hydroxydecanoyl-[acyl-carrier protein] → H2O + Trans-Dec-2-enoyl-[acyl-carrier protein] in the cytosol. 3-hydroxyacyl-[acyl-carrier-protein] dehydratase (n-C10:0) (EC 4.2.1.59), encoded by WP_089375514.1 or WP_089376127.1.
- H+ + NADH + Trans-Dec-2-enoyl-[acyl-carrier protein] → Decanoyl-ACP (n-C10:0ACP) + NAD+ in the cytosol. Enoyl-[acyl-carrier-protein] reductase (NADH) (n-C10:0) (EC 2.3.1.-), no gene assigned.
- Decanoyl-ACP (n-C10:0ACP) + H+ + Malonyl-[acyl-carrier protein] → 3-Oxododecanoyl-[acyl-carrier protein] + Acyl carrier protein + CO2 in the cytosol. 3-oxoacyl-[acyl-carrier-protein] synthase (n-C12:0) (EC 2.3.1.86), encoded by WP_089375502.1 or WP_089376128.1.
- 3-Oxododecanoyl-[acyl-carrier protein] + H+ + NADPH ⇌ (R)-3-Hydroxydodecanoyl-[acyl-carrier protein] + NADP+ in the cytosol. 3-oxoacyl-[acyl-carrier-protein] reductase (n-C12:0) (EC 2.3.1.86), encoded by WP_089374676.1 or WP_089375183.1 or WP_089375503.1 or WP_089376284.1.
- (R)-3-Hydroxydodecanoyl-[acyl-carrier protein] → H2O + Trans-Dodec-2-enoyl-[acyl-carrier protein] in the cytosol. 3-hydroxyacyl-[acyl-carrier-protein] dehydratase (n-C12:0) (EC 4.2.1.59), encoded by WP_089375514.1 or WP_089376127.1.
- H+ + NADH + Trans-Dodec-2-enoyl-[acyl-carrier protein] → Dodecanoyl-ACP (n-C12:0ACP) + NAD+ in the cytosol. Enoyl-[acyl-carrier-protein] reductase (NADH) (n-C12:0) (EC 2.3.1.-), no gene assigned.
- Dodecanoyl-ACP (n-C12:0ACP) + H+ + Malonyl-[acyl-carrier protein] → 3-Oxotetradecanoyl-[acyl-carrier protein] + Acyl carrier protein + CO2 in the cytosol. 3-oxoacyl-[acyl-carrier-protein] synthase (n-C14:0) (EC 2.3.1.86), encoded by WP_089375502.1 or WP_089376128.1.
- 3-Oxotetradecanoyl-[acyl-carrier protein] + H+ + NADPH ⇌ (R)-3-Hydroxytetradecanoyl-[acyl-carrier protein] + NADP+ in the cytosol. 3-oxoacyl-[acyl-carrier-protein] reductase (n-C14:0) (EC 2.3.1.86), encoded by WP_089374676.1 or WP_089375183.1 or WP_089375503.1 or WP_089376284.1.
- (R)-3-Hydroxytetradecanoyl-[acyl-carrier protein] → H2O + Trans-Tetradec-2-enoyl-[acyl-carrier protein] in the cytosol. 3-hydroxyacyl-[acyl-carrier-protein] dehydratase (n-C14:0) (EC 4.2.1.59), encoded by WP_089375514.1 or WP_089376127.1.
- H+ + NADH + Trans-Tetradec-2-enoyl-[acyl-carrier protein] → Myristoyl-ACP (n-C14:0ACP) + NAD+ in the cytosol. Enoyl-[acyl-carrier-protein] reductase (NADH) (n-C14:0) (EC 2.3.1.-), no gene assigned.
- H+ + Malonyl-[acyl-carrier protein] + Myristoyl-ACP (n-C14:0ACP) → 3-Oxohexadecanoyl-[acyl-carrier protein] + Acyl carrier protein + CO2 in the cytosol. 3-oxoacyl-[acyl-carrier-protein] synthase (n-C16:0) (EC 2.3.1.86), encoded by WP_089375502.1 or WP_089376128.1.
- 3-Oxohexadecanoyl-[acyl-carrier protein] + H+ + NADPH ⇌ R-3-hydroxypalmitoyl-[acyl-carrier protein] + NADP+ in the cytosol. 3-oxoacyl-[acyl-carrier-protein] reductase (n-C16:0) (EC 2.3.1.86), encoded by WP_089374676.1 or WP_089375183.1 or WP_089375503.1 or WP_089376284.1.
- R-3-hydroxypalmitoyl-[acyl-carrier protein] → H2O + Trans-Hexadec-2-enoyl-[acyl-carrier protein] in the cytosol. 3-hydroxyacyl-[acyl-carrier-protein] dehydratase (n-C16:0) (EC 4.2.1.59), encoded by WP_089375514.1 or WP_089376127.1.
- H+ + NADPH + Trans-Hexadec-2-enoyl-[acyl-carrier protein] → NADP+ + Palmitoyl-ACP (n-C16:0ACP) in the cytosol. Enoyl-[acyl-carrier-protein] reductase (NADPH) (n-C16:0) (EC 1.3.1.10), no gene assigned.
- H+ + Malonyl-[acyl-carrier protein] + Palmitoyl-ACP (n-C16:0ACP) → 3-Oxooctadecanoyl-[acyl-carrier protein] + Acyl carrier protein + CO2 in the cytosol. 3-oxoacyl-[acyl-carrier-protein] synthase (n-C18:0) (EC 2.3.1.41), encoded by WP_089375502.1 or WP_089376128.1.
- 3-Oxooctadecanoyl-[acyl-carrier protein] + H+ + NADPH ⇌ (R)-3-Hydroxyoctadecanoyl-[acyl-carrier protein] + NADP+ in the cytosol. 3-oxoacyl-[acyl-carrier-protein] reductase (n-C18:0) (EC 1.1.1.100), encoded by WP_089374676.1 or WP_089375183.1 or WP_089375503.1 or WP_089376284.1.
- (R)-3-Hydroxyoctadecanoyl-[acyl-carrier protein] → H2O + Trans-octadec-2-enoyl-[acyl-carrier protein] in the cytosol. 3-hydroxyacyl-[acyl-carrier-protein] dehydratase (n-C18:0) (EC 4.2.1.61), encoded by WP_089375514.1 or WP_089376127.1.
- H+ + NADH + Trans-octadec-2-enoyl-[acyl-carrier protein] → NAD+ + Octadecanoyl-ACP (n-C18:0ACP) in the cytosol. Enoyl-[acyl-carrier-protein] reductase (NADH) (n-C18:0) (EC 1.3.1.9), no gene assigned.
- Acyl carrier protein + ATP + Tetradecanoate (n-C14:0) → AMP + Myristoyl-ACP (n-C14:0ACP) + Diphosphate in the cytosol. Acyl-[acyl-carrier-protein] synthetase (n-C14:0) (EC 6.2.1.20), encoded by WP_089375224.1 or (WP_011479726.1 and WP_089375224.1).
- Acyl carrier protein + ATP + Tetradecenoate (n-C14:1) → AMP + Diphosphate + Cis-tetradec-7-enoyl-[acyl-carrier protein] (n-C14:1) in the cytosol. Acyl-[acyl-carrier-protein] synthetase  (n-C14:1) (EC 6.2.1.20), encoded by WP_089375224.1 or (WP_011479726.1 and WP_089375224.1).
- H+ + Malonyl-[acyl-carrier protein] + Cis-tetradec-7-enoyl-[acyl-carrier protein] (n-C14:1) → 3-oxo-cis-palm-9-eoyl-[acyl-carrier protein] + Acyl carrier protein + CO2 in the cytosol. 3-oxoacyl-[acyl-carrier-protein] synthase (n-C16:1) (EC 2.3.1.41), encoded by WP_089375502.1 or WP_089376128.1.
- 3-oxo-cis-palm-9-eoyl-[acyl-carrier protein] + H+ + NADPH → (R)-3-hydroxy-cis-palm-9-eoyl-[acyl-carrier protein] + NADP+ in the cytosol. 3-oxoacyl-[acyl-carrier-protein] reductase (n-C16:1) (EC 1.1.1.100), encoded by WP_089374676.1 or WP_089375183.1 or WP_089375503.1 or WP_089376284.1.
- (R)-3-hydroxy-cis-palm-9-eoyl-[acyl-carrier protein] → H2O + Trans-3-cis-9-palmitoleoyl-[acyl-carrier protein] in the cytosol. 3-hydroxyacyl-[acyl-carrier-protein] dehydratase (n-C16:1) (EC 4.2.1.61), encoded by WP_089375514.1 or WP_089376127.1.
- H+ + NADH + Trans-3-cis-9-palmitoleoyl-[acyl-carrier protein] → Cis-hexadec-9-enoyl-[acyl-carrier protein] (n-C16:1) + NAD+ in the cytosol. Enoyl-[acyl-carrier-protein] reductase (NADH) (n-C16:1) (EC 1.3.1.9), no gene assigned.
- H+ + Cis-hexadec-9-enoyl-[acyl-carrier protein] (n-C16:1) + Malonyl-[acyl-carrier protein] → 3-oxo-cis-vacc-11-enoyl-[acyl-carrier protein] + Acyl carrier protein + CO2 in the cytosol. 3-oxoacyl-[acyl-carrier-protein] synthase (n-C18:1) (EC 2.3.1.179), encoded by WP_089375502.1 or WP_089376128.1.
- 3-oxo-cis-vacc-11-enoyl-[acyl-carrier protein] + H+ + NADPH → (R)-3-hydroxy-cis-vacc-11-enoyl-[acyl-carrier protein] + NADP+ in the cytosol. 3-oxoacyl-[acyl-carrier-protein] reductase (n-C18:1) (EC 1.1.1.100), encoded by WP_089374676.1 or WP_089375183.1 or WP_089375503.1 or WP_089376284.1.
- (R)-3-hydroxy-cis-vacc-11-enoyl-[acyl-carrier protein] → H2O + Trans-3-cis-11-vacceoyl-[acyl-carrier protein] in the cytosol. 3-hydroxyacyl-[acyl-carrier-protein] dehydratase (n-C18:1) (EC 4.2.1.61), encoded by WP_089375514.1 or WP_089376127.1.
- H+ + NADH + Trans-3-cis-11-vacceoyl-[acyl-carrier protein] → NAD+ + Cis-octadec-11-enoyl-[acyl-carrier protein] (n-C18:1) in the cytosol. Enoyl-[acyl-carrier-protein] reductase (NADH) (n-C18:1) (EC 1.3.1.9), no gene assigned.
- Acyl carrier protein + ATP + Hexadecanoate (n-C16:0) → AMP + Palmitoyl-ACP (n-C16:0ACP) + Diphosphate in the cytosol. Acyl-[acyl-carrier-protein] synthetase  (n-C16:0) (EC 6.2.1.20), encoded by WP_089375224.1 or (WP_011479726.1 and WP_089375224.1).
- Acyl carrier protein + ATP + Hexadecenoate (n-C16:1) → AMP + Cis-hexadec-9-enoyl-[acyl-carrier protein] (n-C16:1) + Diphosphate in the cytosol. Acyl-[acyl-carrier-protein] synthetase  (n-C16:1), encoded by WP_089375224.1 or (WP_011479726.1 and WP_089375224.1).
- Acyl carrier protein + ATP + Octadecenoate (n-C18:1) → AMP + Cis-octadec-11-enoyl-[acyl-carrier protein] (n-C18:1) + Diphosphate in the cytosol. Acyl-[acyl-carrier-protein] synthetase  (n-C18:1), encoded by WP_089375224.1 or (WP_011479726.1 and WP_089375224.1).
- Acyl carrier protein + ATP + Octadecanoate (n-C18:0) → AMP + Octadecanoyl-ACP (n-C18:0ACP) + Diphosphate in the cytosol. Acyl-[acyl-carrier-protein] synthetase  (n-C18:0) (EC 6.2.1.20), encoded by WP_011479726.1 and WP_089375224.1.
- Acyl carrier protein + ATP + Dodecanoate (n-C12:0) → AMP + Dodecanoyl-ACP (n-C12:0ACP) + Diphosphate in the cytosol. Acyl-[acyl-carrier-protein] synthetase  (n-C12:0) (EC 6.2.1.), encoded by WP_011479726.1 and WP_089375224.1.
- Acyl carrier protein + ATP + Decanoate (n-C10:0) → AMP + Decanoyl-ACP (n-C10:0ACP) + Diphosphate in the cytosol. Acyl-[acyl-carrier-protein] synthetase  (n-C10:0) (EC 6.2.1.20), encoded by WP_011479726.1 and WP_089375224.1.
- Decanoyl-ACP (n-C10:0ACP) + H2O → Acyl carrier protein + Decanoate (n-C10:0) + H+ in the cytosol. Fatty-acyl-ACP hydrolase (EC 3.1.2.21), no gene assigned.
- Trans-Dec-2-enoyl-[acyl-carrier protein] ⇌ Cis-dec-3-enoyl-[acyl-carrier protein] (n-C10:1) in the cytosol. Trans-2-decenoyl-ACP isomerase, encoded by WP_089376127.1.
- Cis-dec-3-enoyl-[acyl-carrier protein] (n-C10:1) + H+ + Malonyl-[acyl-carrier protein] → 3-oxo-cis-dodec-5-enoyl-[acyl-carrier protein] + Acyl carrier protein + CO2 in the cytosol. 3-oxoacyl-[acyl-carrier-protein] synthase (n-C12:1) (EC 2.3.1.41), encoded by WP_089375502.1 or WP_089376128.1.
- 3-oxo-cis-dodec-5-enoyl-[acyl-carrier protein] + H+ + NADPH → (R)-3-hydroxy-cis-dodec-5-enoyl-[acyl-carrier protein] + NADP+ in the cytosol. 3-oxoacyl-[acyl-carrier-protein] reductase (n-C12:1) (EC 1.1.1.100), encoded by WP_089374676.1 or WP_089375183.1 or WP_089375503.1 or WP_089376284.1.
- (R)-3-hydroxy-cis-dodec-5-enoyl-[acyl-carrier protein] → H2O + Trans-3-cis-5-dodecenoyl-[acyl-carrier protein] in the cytosol. 3-hydroxyacyl-[acyl-carrier-protein] dehydratase (n-C12:1) (EC 4.2.1.61), encoded by WP_089375514.1 or WP_089376127.1.
- H+ + NADH + Trans-3-cis-5-dodecenoyl-[acyl-carrier protein] → Cis-dodec-5-enoyl-[acyl-carrier protein] (n-C12:1) + NAD+ in the cytosol. Enoyl-[acyl-carrier-protein] reductase (NADH) (n-C12:1) (EC 1.3.1.9), no gene assigned.
- Cis-dodec-5-enoyl-[acyl-carrier protein] (n-C12:1) + H+ + Malonyl-[acyl-carrier protein] → 3-oxo-cis-myristol-7-eoyl-[acyl-carrier protein] + Acyl carrier protein + CO2 in the cytosol. 3-oxoacyl-[acyl-carrier-protein] synthase (n-C14:1) (EC 2.3.1.41), encoded by WP_089375502.1 or WP_089376128.1.
- 3-oxo-cis-myristol-7-eoyl-[acyl-carrier protein] + H+ + NADPH → (R)-3-hydroxy-cis-myristol-7-eoyl-[acyl-carrier protein] + NADP+ in the cytosol. 3-oxoacyl-[acyl-carrier-protein] reductase (n-C14:1) (EC 1.1.1.100), encoded by WP_089374676.1 or WP_089375183.1 or WP_089375503.1 or WP_089376284.1.
- (R)-3-hydroxy-cis-myristol-7-eoyl-[acyl-carrier protein] → H2O + Trans-3-cis-7-myristoleoyl-[acyl-carrier protein] in the cytosol. 3-hydroxyacyl-[acyl-carrier-protein] dehydratase (n-C14:1) (EC 4.2.1.61), encoded by WP_089375514.1 or WP_089376127.1.
- H+ + NADH + Trans-3-cis-7-myristoleoyl-[acyl-carrier protein] → NAD+ + Cis-tetradec-7-enoyl-[acyl-carrier protein] (n-C14:1) in the cytosol. Enoyl-[acyl-carrier-protein] reductase (NADH) (n-C14:1) (EC 1.3.1.9), no gene assigned.
- H2O + Octanoyl-ACP (n-C8:0ACP) → Acyl carrier protein + H+ + Octanoate (n-C8:0) in the cytosol. Fatty-acyl-ACP hydrolase (EC 3.1.2.21), no gene assigned.
- 2 D-Alanine + ATP ⇌ ADP + D-Alanyl-D-alanine + H+ + Phosphate in the cytosol. D-alanine-D-alanine ligase (reversible) (EC 6.3.2.4), encoded by WP_089374448.1.
- D-Alanyl-D-alanine + ATP + UDP-N-acetylmuramoyl-L-alanyl-D-gamma-glutamyl-meso-2,6-diaminopimelate → ADP + H+ + Phosphate + UDP-N-acetylmuramoyl-L-alanyl-D-glutamyl-meso-2,6-diaminopimeloyl-D-alanyl-D-alanine in the cytosol. UDP-N-acetylmuramoyl-L-alanyl-D-glutamyl-meso-2,6-diaminopimeloyl-D-alanyl-D-alanine synthetase (EC 6.3.2.10), encoded by WP_089374442.1.
- Undecaprenyl phosphate + UDP-N-acetylmuramoyl-L-alanyl-D-glutamyl-meso-2,6-diaminopimeloyl-D-alanyl-D-alanine → Undecaprenyl-diphospho-N-acetylmuramoyl-L-alanyl-D-glutamyl-meso-2,6-diaminopimeloyl-D-alanyl-D-alanine + UMP in the cytosol. Phospho-N-acetylmuramoyl-pentapeptide-transferase (meso-2,6-diaminopimelate) (EC 2.7.8.13), encoded by WP_089374443.1.
- UDP-N-acetyl-D-glucosamine + Undecaprenyl-diphospho-N-acetylmuramoyl-L-alanyl-D-glutamyl-meso-2,6-diaminopimeloyl-D-alanyl-D-alanine → H+ + Undecaprenyl-diphospho-N-acetylmuramoyl-(N-acetylglucosamine)-L-ala-D-glu-meso-2,6-diaminopimeloyl-D-ala-D-ala + UDP in the cytosol. UDP-N-acetylglucosamine-N-acetylmuramyl-(pentapeptide)pyrophosphoryl-undecaprenol N-acetylglucosamine transferase (EC 2.4.1.227), encoded by WP_089374445.1.
- ATP [cytosol] + CoA [cytosol] + H+ [periplasm] + Tetradecenoate (n-C14:1) [periplasm] → AMP [cytosol] + H+ [cytosol] + Diphosphate [cytosol] + Tetradecenoyl-CoA (n-C14:1CoA) [cytosol]. Fatty-acid-CoA ligase (tetradecenoate transport via vectoral Co-A coupling), no gene assigned.
- H2O + Tetradecenoyl-CoA (n-C14:1CoA) → CoA + H+ + Tetradecenoate (n-C14:1) in the cytosol. Fatty-acid-CoA thioesterase (tetradecenoate), no gene assigned.
- ATP [cytosol] + CoA [cytosol] + H+ [periplasm] + Hexadecenoate (n-C16:1) [periplasm] → AMP [cytosol] + H+ [cytosol] + Hexadecenoyl-CoA (n-C16:1CoA) [cytosol] + Diphosphate [cytosol]. Fatty-acid-CoA ligase (hexadecenoate transport via vectoral Co-A coupling), no gene assigned.
- H2O + Hexadecenoyl-CoA (n-C16:1CoA) → CoA + H+ + Hexadecenoate (n-C16:1) in the cytosol. Fatty-acid-CoA thioesterase (hexadecenoate), no gene assigned.
- Acetyl-CoA + D-Glucosamine 1-phosphate → N-Acetyl-D-glucosamine 1-phosphate + CoA + H+ in the cytosol. Glucosamine-1-phosphate N-acetyltransferase (EC 2.3.1.157), encoded by WP_089375406.1.
- N-Acetyl-D-glucosamine 1-phosphate + H+ + UTP → Diphosphate + UDP-N-acetyl-D-glucosamine in the cytosol. UDP-N-acetylglucosamine diphosphorylase (EC 2.7.7.23), encoded by WP_089375406.1.
- Phosphoenolpyruvate + UDP-N-acetyl-D-glucosamine → Phosphate + UDP-N-acetyl-3-O-(1-carboxyvinyl)-D-glucosamine in the cytosol. UDP-N-acetylglucosamine 1-carboxyvinyltransferase (EC 2.5.1.7), encoded by WP_089375168.1.
- H+ + NADPH + UDP-N-acetyl-3-O-(1-carboxyvinyl)-D-glucosamine → NADP+ + UDP-N-acetylmuramate in the cytosol. UDP-N-acetylenolpyruvoylglucosamine reductase (EC 1.3.1.98), encoded by WP_089374447.1.
- L-Alanine + ATP + UDP-N-acetylmuramate → ADP + H+ + Phosphate + UDP-N-acetylmuramoyl-L-alanine in the cytosol. UDP-N-acetylmuramoyl-L-alanine synthetase (EC 6.3.2.8), encoded by WP_089374446.1.
- ATP + D-Glutamate + UDP-N-acetylmuramoyl-L-alanine → ADP + H+ + Phosphate + UDP-N-acetylmuramoyl-L-alanyl-D-glutamate in the cytosol. UDP-N-acetylmuramoyl-L-alanyl-D-glutamate synthetase (EC 6.3.2.9), encoded by WP_089374444.1.
- Meso-2,6-Diaminoheptanedioate + ATP + UDP-N-acetylmuramoyl-L-alanyl-D-glutamate → ADP + H+ + Phosphate + UDP-N-acetylmuramoyl-L-alanyl-D-gamma-glutamyl-meso-2,6-diaminopimelate in the cytosol. UDP-N-acetylmuramoyl-L-alanyl-D-glutamyl-meso-2,6-diaminopimelate synthetase (EC 6.3.2.13), encoded by WP_089374441.1.
- CTP + D-Glucose 1-phosphate + H+ ⇌ Diphosphate + CDP-glucose in the cytosol. Alpha-D-glucose cytidylyltransferase (EC 2.7.7.33), no gene assigned.
- CDP-glucose → H2O + CDP-4-dehydro-6-deoxy-D-glucose in the cytosol. CDP glucose 4 6 dehydratase (EC 4.2.1.45), no gene assigned.
- H+ + NADH + CDP-4-dehydro-6-deoxy-D-glucose → H2O + NAD+ + CDP-4-dehydro-3-6-dideoxy-D-glucose in the cytosol. CDP 4 dehydro 6 deoxyglucose reductase, no gene assigned.
- H+ + NADH + CDP-4-dehydro-3-6-dideoxy-D-glucose → NAD+ + CDP-abequose in the cytosol. CDP abequose synthase, no gene assigned.
- CDP-abequose + Undecaprenyl diphosphate galactose-rhamnose-mannose → CDP + H+ + Undecaprenyl diphosphate galactose-rhamnose-mannose-abequose in the cytosol. Abequosyl transferase, no gene assigned.
- Acetyl-CoA + Undecaprenyl diphosphate galactose-rhamnose-mannose-abequose → CoA + Undecaprenyl diphosphate galactose-rhamnose-mannose-abequose-acetyl in the cytosol. O-antigen Acetyl-Transferase, no gene assigned.
- DTTP + D-Glucose 1-phosphate + H+ → DTDPglucose + Diphosphate in the cytosol. Glucose-1-phosphate thymidylyltransferase (EC 2.7.7.24), encoded by WP_089376087.1.
- DTDPglucose → DTDP-4-dehydro-6-deoxy-D-glucose + H2O in the cytosol. DTDPglucose 4,6-dehydratase (EC 4.2.1.46), encoded by WP_089376088.1.
- DTDP-4-dehydro-6-deoxy-D-glucose → DTDP-4-dehydro-6-deoxy-L-mannose in the cytosol. DTDP-4-dehydrorhamnose 3,5-epimerase (EC 5.1.3.13), encoded by WP_089376086.1.
- DTDP-4-dehydro-6-deoxy-L-mannose + H+ + NADPH → DTDP-L-rhamnose + NADP+ in the cytosol. DTDP-4-dehydrorhamnose reductase (EC 1.1.1.133), encoded by WP_089376085.1.
- DTDP-L-rhamnose + Undecaprenyl diphosphate galactose → DTDP + H+ + Undecaprenyl diphosphate galactose-rhamnose in the cytosol. Rhamnosyl transferase, no gene assigned.
- GDP-D-mannose + Undecaprenyl diphosphate galactose-rhamnose → GDP + H+ + Undecaprenyl diphosphate galactose-rhamnose-mannose in the cytosol. Mannosyl transferase, no gene assigned.
- D-Glucose 1-phosphate + H+ + UTP → Diphosphate + UDPglucose in the cytosol. UTP-glucose-1-phosphate uridylyltransferase (irreversible) (EC 2.7.7.9), encoded by WP_089376240.1.
- H2O + 2 NAD+ + UDPglucose → 3 H+ + 2 NADH + UDP-D-glucuronate in the cytosol. UDPglucose 6-dehydrogenase (EC 1.1.1.22), encoded by WP_089374198.1.
- D-Fructose 6-phosphate + L-Glutamine → D-Glucosamine 6-phosphate + L-Glutamate in the cytosol. Glutamine-fructose-6-phosphate transaminase (EC 2.6.1.16), encoded by WP_089375318.1.
- D-Glucosamine 1-phosphate ⇌ D-Glucosamine 6-phosphate in the cytosol. Phosphoglucosamine mutase (EC 5.4.2.10), encoded by WP_089376015.1.
- D-Glutamate ⇌ L-Glutamate in the cytosol. Glutamate racemase (EC 5.1.1.3), encoded by WP_089376020.1.
- GDP + H+ + D-Mannose 1-phosphate → GDP-D-mannose + Phosphate in the cytosol. Mannose-1-phosphate guanylyltransferase (GDP) (EC 2.7.7.22), encoded by WP_089374532.1.
- H2O + 1D-myo-Inositol 1-phosphate → Myo-Inositol + Phosphate in the cytosol. Myo-inositol 1-phosphatase (EC 3.1.3.25), encoded by WP_089375101.1 or WP_089375749.1.
- H2O + Undecaprenyl diphosphate → H+ + Phosphate + Undecaprenyl phosphate in the cytosol. Undecaprenyl-diphosphatase, encoded by WP_089374590.1.
- 2 H+ + Undecaprenyl phosphate + UDPgalactose → UMP + Undecaprenyl diphosphate galactose in the cytosol. Undecaprenol-phosphate galactosephosphotransferase, no gene assigned.
- Undecaprenyl phosphate + Uridine 5''-diphospho-{beta}-4-deoxy-4-amino-L-arabinose → Undecaprenyl phosphate-4-amino-4-deoxy-L-arabinose + UDP in the cytosol. Undecaprenyl phosphate 4-amino-4-deoxy L-arabinose synthase, no gene assigned.